A KEGG organism pathway
Organism: Candidatus Lokiarchaeum sp. GC14_75 (Prokaryotes > Archaea > Promethearchaeota > Lokiarchaeum)
The steps and any description are KEGG's general ones. This genome's genes are matched to them by orthology.

[Reactions]
- Acetyl-CoA <=> Acetoacetyl-CoA. 2 Acetyl-CoA <=> CoA + Acetoacetyl-CoA (R00238, EC 2.3.1.9). Catalysed by acetyl-CoA C-acetyltransferase: Lokiarch_01860, Lokiarch_03260, Lokiarch_20980, Lokiarch_21030, Lokiarch_21040, Lokiarch_39640, Lokiarch_44660, Lokiarch_44670, Lokiarch_49290.
- Acetoacetyl-CoA + Acetyl-CoA => (S)-3-Hydroxy-3-methylglutaryl-CoA. (S)-3-Hydroxy-3-methylglutaryl-CoA + CoA <=> Acetyl-CoA + H2O + Acetoacetyl-CoA (R01978, EC 2.3.3.10). Catalysed by hydroxymethylglutaryl-CoA synthase: pksG (Lokiarch_22600).
- 4-Aminobutanoate <=> Succinate semialdehyde. 4-Aminobutanoate + 2-Oxoglutarate <=> Succinate semialdehyde + L-Glutamate (R01648, EC 2.6.1.19). Catalysed by 4-aminobutyrate aminotransferase: davT_1 (Lokiarch_02380); 4-aminobutyrate aminotransferase / (S)-3-amino-2-methylpropionate transaminase / 5-aminovalerate transaminase: davT_2 (Lokiarch_22100).
- Acetoacetate => Acetoacetyl-CoA. ATP + Acetoacetate + CoA <=> AMP + Diphosphate + Acetoacetyl-CoA (R01357, EC 6.2.1.16). Catalysed by acetoacetyl-CoA synthetase: acsA_1 (Lokiarch_02460).
- Succinate <=> Fumarate. Quinone + Succinate <=> Hydroquinone + Fumarate (R02164, EC 1.3.5.1). Catalysed by succinate dehydrogenase flavoprotein subunit: sdhA_1 (Lokiarch_34470); succinate dehydrogenase iron-sulfur subunit: frdB (Lokiarch_34480); succinate dehydrogenase cytochrome b subunit: Lokiarch_30820.
- Pyruvate => (S)-2-Acetolactate. (S)-2-Acetolactate + CO2 <=> 2 Pyruvate (R00226, EC 2.2.1.6). Catalysed by acetolactate synthase I/II/III large subunit: ilvB_1 (Lokiarch_26390), ilvB_2 (Lokiarch_26400), ilvI_1 (Lokiarch_26410), ilvI_2 (Lokiarch_35060), ilvB_3 (Lokiarch_35070), ilvB_4 (Lokiarch_35080), ilvI_3 (Lokiarch_50920).
- (R)-Acetoin <=> (R,R)-Butane-2,3-diol. (R,R)-Butane-2,3-diol + NAD+ <=> (R)-Acetoin + NADH + H+ (R02946, EC 1.1.1.4). Catalysed by (R,R)-butanediol dehydrogenase / meso-butanediol dehydrogenase / diacetyl reductase: gutB_1 (Lokiarch_16160), Lokiarch_32930; meso-butanediol dehydrogenase / (S,S)-butanediol dehydrogenase / diacetyl reductase: fabG_9 (Lokiarch_40950).
- Diacetyl => (R)-Acetoin. (R)-Acetoin + NAD+ <=> Diacetyl + NADH + H+ (R02855, EC 1.1.1.303). Catalysed by (R,R)-butanediol dehydrogenase / meso-butanediol dehydrogenase / diacetyl reductase: gutB_1, Lokiarch_32930; meso-butanediol dehydrogenase / (S,S)-butanediol dehydrogenase / diacetyl reductase: fabG_9.
- Diacetyl => (S)-Acetoin. Diacetyl + NADH + H+ <=> (S)-Acetoin + NAD+ (R09078, EC 1.1.1.304). Catalysed by meso-butanediol dehydrogenase / (S,S)-butanediol dehydrogenase / diacetyl reductase: fabG_9.
- (S)-Acetoin <=> (S,S)-Butane-2,3-diol. (S,S)-Butane-2,3-diol + NAD+ <=> (S)-Acetoin + NADH + H+ (R03707, EC 1.1.1.76). Catalysed by meso-butanediol dehydrogenase / (S,S)-butanediol dehydrogenase / diacetyl reductase: fabG_9.
- Pyruvate => Acetyl-CoA. 2 Reduced ferredoxin + Acetyl-CoA + CO2 + 2 H+ <=> 2 Oxidized ferredoxin + Pyruvate + CoA (R01196, EC 1.2.7.1, 1.2.7.11). Catalysed by pyruvate ferredoxin oxidoreductase alpha subunit: vorA (Lokiarch_20630), porA_1 (Lokiarch_39480); pyruvate ferredoxin oxidoreductase beta subunit: porB (Lokiarch_20620); pyruvate ferredoxin oxidoreductase delta subunit: vorD_3 (Lokiarch_20640), vorD_4 (Lokiarch_47440); pyruvate ferredoxin oxidoreductase gamma subunit: porC_1 (Lokiarch_20650), porG (Lokiarch_39490), porC_2 (Lokiarch_47450); 2-oxoglutarate/2-oxoacid ferredoxin oxidoreductase subunit alpha: korA_1 (Lokiarch_03530), korA_2 (Lokiarch_24530), Lokiarch_28070, Lokiarch_34450, korA_3 (Lokiarch_39470), korA_4 (Lokiarch_49200); 2-oxoglutarate/2-oxoacid ferredoxin oxidoreductase subunit beta: korB_1 (Lokiarch_03520), korB_2 (Lokiarch_24520), korB_3 (Lokiarch_28060), korB_4 (Lokiarch_34460), korB_5 (Lokiarch_39460), korB_6 (Lokiarch_49190).
- Butanal => Butanoyl-CoA. Butanal + CoA + NAD+ <=> Butanoyl-CoA + NADH + H+ (R01172, EC 1.2.1.10). Catalysed by acetaldehyde dehydrogenase / alcohol dehydrogenase: adhE_2 (Lokiarch_02570).
- Crotonoyl-CoA <=> (S)-3-Hydroxybutanoyl-CoA. (S)-3-Hydroxybutanoyl-CoA <=> Crotonoyl-CoA + H2O (R03026, EC 4.2.1.150). Catalysed by short-chain-enoyl-CoA hydratase: Lokiarch_45230.
- (S)-3-Hydroxybutanoyl-CoA <=> Acetoacetyl-CoA. (S)-3-Hydroxybutanoyl-CoA + NADP+ <=> Acetoacetyl-CoA + NADPH + H+ (R01976, EC 1.1.1.157). Catalysed by 3-hydroxybutyryl-CoA dehydrogenase: mmgB_2 (Lokiarch_07970), mmgB_4 (Lokiarch_36360), mmgB_6 (Lokiarch_45990), mmgB_7 (Lokiarch_52310), mmgB_8 (Lokiarch_52860).
- Vinylacetyl-CoA <=> Crotonoyl-CoA (R03031, EC 5.3.3.3). Catalysed by 4-hydroxybutyryl-CoA dehydratase / vinylacetyl-CoA-Delta-isomerase: abfD_1 (Lokiarch_00630), abfD_2 (Lokiarch_26350).
- 2-Hydroxyglutarate <=> 2-Hydroxyglutaryl-CoA. Acetyl-CoA + 2-Hydroxyglutarate <=> Acetate + 2-Hydroxyglutaryl-CoA (R04000, EC 2.8.3.12). Catalysed by glutaconate CoA-transferase, subunit A: catI_1 (Lokiarch_06790), catI_2 (Lokiarch_12250), gctA (Lokiarch_23330), catI_3 (Lokiarch_29040); glutaconate CoA-transferase, subunit B: catJ_1 (Lokiarch_06800), catJ_2 (Lokiarch_12260), catJ_3 (Lokiarch_23320).
- 4-Hydroxybutyryl-CoA <=> Crotonoyl-CoA. 4-Hydroxybutyryl-CoA <=> Crotonoyl-CoA + H2O (R10782, EC 4.2.1.120). Catalysed by 4-hydroxybutyryl-CoA dehydratase / vinylacetyl-CoA-Delta-isomerase: abfD_1, abfD_2.
- meso-2,3-Butanediol <=> (S)-Acetoin. meso-2,3-Butanediol + NAD+ <=> (S)-Acetoin + NADH + H+ (R10504, EC 1.1.1.-). Catalysed by (R,R)-butanediol dehydrogenase / meso-butanediol dehydrogenase / diacetyl reductase: gutB_1, Lokiarch_32930.
- meso-2,3-Butanediol <=> (R)-Acetoin. meso-2,3-Butanediol + NAD+ <=> (R)-Acetoin + NADH + H+ (R10505, EC 1.1.1.-). Catalysed by meso-butanediol dehydrogenase / (S,S)-butanediol dehydrogenase / diacetyl reductase: fabG_9.

The pathway described above: Butanoate metabolism - Candidatus Lokiarchaeum sp. GC14_75
KEGG pathway loki00650
Class: Metabolism > Carbohydrate metabolism
